Pathway: DNA replication - Pseudomonas iranensis
KEGG pathway pie03030
Organism: Pseudomonas iranensis (Prokaryotes > Bacteria > other Gammaproteobacteria > Pseudomonas)
Projected from a reference pathway through KEGG orthologs, so not all of it need apply to this organism.
Only part of this genome's gene assignments is listed here.
Class: Genetic Information Processing > Replication and repair

[Genes]
* ligA (HU724_009755): NAD-dependent DNA ligase LigA [K01972; EC 6.5.1.2]
* ligB (HU724_026295): NAD-dependent DNA ligase LigB [K01972; EC 6.5.1.2]
* dnaB (HU724_003630): replicative DNA helicase [K02314; EC 5.6.2.3]
* dnaG (HU724_025725): DNA primase [K02316; EC 2.7.7.101]
* polA (HU724_001275): DNA polymerase I [K02335; EC 2.7.7.7]
* dnaE (HU724_006420): DNA polymerase III subunit alpha [K02337; EC 2.7.7.7]
* dnaN (HU724_001010): DNA polymerase III subunit beta [K02338; EC 2.7.7.7]
* HU724_005830: DNA polymerase III subunit chi [K02339; EC 2.7.7.7]
* holA (HU724_024725): DNA polymerase III subunit delta [K02340; EC 2.7.7.7]
* HU724_020760: DNA polymerase III subunit delta' [K02341; EC 2.7.7.7]
* dnaQ (HU724_011460): DNA polymerase III subunit epsilon [K02342; EC 2.7.7.7]
* HU724_024570: 3'-5' exonuclease [K02342; EC 2.7.7.7]
* HU724_025910: 3'-5' exonuclease [K02342; EC 2.7.7.7]
* dnaX (HU724_009785): DNA polymerase III subunit gamma/tau [K02343; EC 2.7.7.7]
* HU724_025190: single-stranded DNA-binding protein [K03111]
* rnhA (HU724_011455): ribonuclease HI [K03469; EC 3.1.26.4]
* rnhB (HU724_006415): ribonuclease HII [K03470; EC 3.1.26.4]
